MapMan bin: Photosynthesis > photophosphorylation > photosystem I > PS-I complex > component PsaG
Species: Secale cereale
Database: MapMan bin assignment (PLAZA 5.0)
Identifier: 1.1.4.2.7
Parent bin: Photosynthesis > photophosphorylation > photosystem I > PS-I complex

Genes assigned to this bin (2):
- GWHGASIY025170
- GWHGASIY026748
